A KEGG organism pathway
Organism: Osmia bicornis bicornis (red mason bee) (Eukaryotes > Animals > Insects > Hymenoptera)
The steps and any description are KEGG's general ones. This genome's genes are matched to them by orthology.

Interactions and regulation (reference wiring, genes placed by orthology):
  Key: -> activation, -| inhibition, => induced expression, =| repressed expression, --- binding, -+- dissociation, ..> indirect effect, -/- lost interaction, ... state change.
  babo -> Smox
  ADP -> Lkb1
  Lkb1 -> alc; foxo (phosphorylation)
  alc -> foxo (phosphorylation)
  AMP -> Lkb1
  Med -> Smox
  bsk -> foxo (phosphorylation)
  nmo -| foxo (phosphorylation)
  114873438 [INS] -> InR-2/114872824 [INSR]
  InR-2/114872824 [INSR] -> chico
  chico -> Pi3K92E/Pi3K21B
  Pi3K92E/Pi3K21B -> Phosphatidylinositol-3,4,5-trisphosphate
  Phosphatidylinositol-3,4,5-trisphosphate -> Pdk1
  Pdk1 -> IKKbeta; Akt (phosphorylation)
  Akt -> IKKbeta (phosphorylation)
  Akt -| foxo (phosphorylation)
  IKKbeta -| foxo (phosphorylation)
  IKKbeta -| Pten
  Pten -| Phosphatidylinositol-3,4,5-trisphosphate (dephosphorylation)
  homer -> Pi3K92E/Pi3K21B (indirect effect)
  114871165 [CSNK1E] -> foxo (phosphorylation)
  114879935 [P38] -> foxo (phosphorylation)
  114883093 [CDK2] -| foxo (phosphorylation)
  Art1 -> foxo (methylation)
  Usp7 -| foxo
  foxo => Parp16/CycB3; CycD; CycG; 114872802 [CDKN1B]; polo/SAK/114874957 [PLK2]; 114878950 [GADD45]; BNIP3; Atg12; Atg8a; Cat/114876593 [katE]; Sod2; tefu; 114878017 [pckA]; 114878326 [FBXO25_32]
  Egfr -> drk
  drk -> Sos/114883082 [SOS]
  Sos/114883082 [SOS] -> Ras85D
  Ras85D -> Raf
  Raf -> Dsor1 (phosphorylation)
  Dsor1 -> rl (phosphorylation)
  rl -| foxo (phosphorylation)

Genes:
  babo (114880795): TGF-beta receptor type-1 isoform X1 [K04674; EC 2.7.11.30]
  Med (114875096): mothers against decapentaplegic homolog 4 isoform X1 [K04501]
  Smox (114879806): mothers against decapentaplegic homolog 3 isoform X1 [K23605]
  Lkb1 (114874799): serine/threonine-protein kinase STK11 isoform X1 [K07298; EC 2.7.11.1]
  alc (114876081): 5'-AMP-activated protein kinase subunit beta-1 [K07199]
  nmo (114879137): serine/threonine-protein kinase NLK2 isoform X1 [K04468; EC 2.7.11.24]
  Skp2 (114879821): S-phase kinase-associated protein 2 isoform X1 [K03875]
  114876133: CREB-binding protein-like isoform X1 [K04498; EC 2.3.1.48]
  Sirt1 (114876075): LOW QUALITY PROTEIN: NAD-dependent protein deacetylase sirtuin-1 [K11411; EC 2.3.1.286]
  Usp7 (114881511): ubiquitin carboxyl-terminal hydrolase 7 isoform X1 [K11838; EC 3.4.19.12]
  bsk (114877625): stress-activated protein kinase JNK [K04440; EC 2.7.11.24]
  114879882: uncharacterized protein LOC114879882 [K05459]
  114873438: LIRP-like [K04526]
  114872824: insulin-like peptide receptor isoform X1 [K04527; EC 2.7.10.1]
  InR-2 (114872829): insulin-like receptor [K04527; EC 2.7.10.1]
  chico (114878683): insulin receptor substrate 1 isoform X1 [K16172]
  Pi3K92E (114875937): phosphatidylinositol 4,5-bisphosphate 3-kinase catalytic subunit delta isoform [K00922; EC 2.7.1.153]
  Pi3K21B (114871807): uncharacterized protein LOC114871807 isoform X1 [K02649]
  Pdk1 (114875379): 3-phosphoinositide-dependent protein kinase 1 isoform X1 [K06276; EC 2.7.11.1]
  IKKbeta (114871896): inhibitor of nuclear factor kappa-B kinase subunit alpha-like isoform X1 [K04467; EC 2.7.11.10]
  Pten (114877623): phosphatidylinositol 3,4,5-trisphosphate 3-phosphatase and dual-specificity protein phosphatase PTEN isoform X1 [K01110; EC 3.1.3.16, 3.1.3.48, 3.1.3.67]
  Akt (114878601): RAC serine/threonine-protein kinase [K04456; EC 2.7.11.1]
  foxo (114872156): forkhead box protein O-like isoform X1 [K09408]
  homer (114872827): homer protein homolog 1 isoform X1 [K15010]
  114871165: casein kinase I-like isoform X1 [K08960; EC 2.7.11.1]
  Egfr (114874001): epidermal growth factor receptor isoform X1 [K04361; EC 2.7.10.1]
  drk (114873340): protein enhancer of sevenless 2B [K04364]
  Sos (114883077): protein son of sevenless-like isoform X1 [K03099]
  114883082: protein son of sevenless-like isoform X1 [K03099]
  Ras85D (114871890): ras-like protein 1 [K07827]
  Raf (114877595): raf homolog serine/threonine-protein kinase Raf isoform X1 [K04365; EC 2.7.11.1]
  Dsor1 (114879602): dual specificity mitogen-activated protein kinase kinase dSOR1 [K04368; EC 2.7.12.2]
  rl (114873233): mitogen-activated protein kinase 1 isoform X1 [K04371; EC 2.7.11.24]
  114879935: mitogen-activated protein kinase p38b-like isoform X1 [K04441; EC 2.7.11.24]
  114883093: cyclin-dependent kinase 2-like isoform X1 [K02206; EC 2.7.11.22]
  Art1 (114875700): protein arginine N-methyltransferase 1 isoform X1 [K11434; EC 2.1.1.319]
  114874733: fork head domain transcription factor slp1-like [K09385]
  Parp16 (114877639): uncharacterized protein LOC114877639 [K21770]
  CycB3 (114872413): G2/mitotic-specific cyclin-B3 [K21771]
  CycD (114875760): G1/S-specific cyclin-D2 isoform X1 [K10151]
  CycG (114875789): cyclin G isoform X1 [K10146]
  114872802: uncharacterized protein LOC114872802 [K06624]
  polo (114879203): serine/threonine-protein kinase polo [K06631; EC 2.7.11.21]
  114874957: serine/threonine-protein kinase PLK3-like isoform X1 [K08861; EC 2.7.11.21]
  SAK (114876362): serine/threonine-protein kinase PLK4 [K08863; EC 2.7.11.21]
  114878950: uncharacterized protein LOC114878950 [K04402]
  BNIP3 (114877426): BCL2/adenovirus E1B 19 kDa protein-interacting protein 3 [K15464]
  Atg12 (114879249): autophagy protein 12-like [K08336]
  Atg8a (114874187): gamma-aminobutyric acid receptor-associated protein [K08341]
  114876593: catalase-like [K03781; EC 1.11.1.6]
  Cat (114877026): catalase-like [K03781; EC 1.11.1.6]
  Sod2 (114878942): superoxide dismutase [Mn], mitochondrial [K04564; EC 1.15.1.1]
  tefu (114874890): serine-protein kinase ATM isoform X1 [K04728; EC 2.7.11.1]
  114878017: phosphoenolpyruvate carboxykinase [GTP]-like [K01596; EC 4.1.1.32]
  114878326: F-box only protein 32 [K10305]

Name of this pathway: FoxO signaling pathway - Osmia bicornis bicornis (red mason bee)
KEGG pathway obb04068
Class: Environmental Information Processing > Signal transduction
